phaeogem Pelvetia canaliculata: NADPH to cytochrome c oxidase via plastocyanin
Organism: Pelvetia canaliculata
3 reactions and 33 genes.

1. NADP+:ferredoxin oxidoreductase (1.18.1.2-RXN)
   NADP+ + H+ + 2 a reduced ferredoxin [iron-sulfur] cluster <-> 2 an oxidized ferredoxin [iron-sulfur] cluster + NADPH  (extracellular)
   Genes: (P_canaliculata_contig26_12266_1) or (P_canaliculata_contig34395_14587_1) or (P_canaliculata_contig109661_1245_1)

2. Q-cycle (PLASTOQUINOL--PLASTOCYANIN-REDUCTASE-RXN)
   a plastoquinol [cytosol] + 2 an oxidized plastocyanin [cytosol] + 2 H+ [extracellular] -> a plastoquinone [cytosol] + 2 a reduced plastocyanin [cytosol] + 4 H+ [cytosol]
   Genes: (P_canaliculata_contig4700_17203_1) or (P_canaliculata_contig29860_13437_1) or (P_canaliculata_contig70958_20611_1 and P_canaliculata_contig29860_13438_1)

3. RXN1YI0-22
   4 a reduced plastocyanin [cytosol] + dioxygen [extracellular] + 8 H+ [extracellular] -> 4 H+ [cytosol] + 4 an oxidized plastocyanin [cytosol] + 2 H2O [extracellular]
   Genes: (P_canaliculata_contig373_15242_1) or (P_canaliculata_contig1140_1804_1 and P_canaliculata_contig133033_4272_1) or (P_canaliculata_contig222_10896_1) or (P_canaliculata_contig6812_20257_1) or (P_canaliculata_contig2912_13230_1) or (P_canaliculata_contig85404_22348_1) or (P_canaliculata_contig68458_20290_1 and P_canaliculata_contig6812_20252_1) or (P_canaliculata_contig16829_8321_1) or (P_canaliculata_contig5844_18969_1) or (P_canaliculata_contig278_12811_1 and P_canaliculata_contig122840_2994_1) or (P_canaliculata_contig6812_20252_1) or (P_canaliculata_contig122840_2994_1) or (P_canaliculata_contig278_12811_1) or (P_canaliculata_contig9981_24097_1) or (P_canaliculata_contig56735_18688_1) or (P_canaliculata_contig80956_21835_1 and P_canaliculata_contig6812_20257_1) or (P_canaliculata_contig68458_20290_1) or (P_canaliculata_contig1140_1804_1) or (P_canaliculata_contig11947_2500_1) or (P_canaliculata_contig39913_15731_1) or (P_canaliculata_contig80956_21835_1 and P_canaliculata_contig68458_20290_1 and P_canaliculata_contig6812_20252_1 and P_canaliculata_contig6812_20257_1) or (P_canaliculata_contig11455_1872_1 and P_canaliculata_contig56735_18688_1 and P_canaliculata_contig92753_23261_1) or (P_canaliculata_contig115149_1926_1) or (P_canaliculata_contig53428_18233_1) or (P_canaliculata_contig278_12820_1) or (P_canaliculata_contig56567_18667_1) or (P_canaliculata_contig1881_9481_1) or (P_canaliculata_contig7422_21011_1)